A KEGG organism pathway
Organism: Bison bison bison (American bison) (Eukaryotes > Animals > Mammals > Artiodactyla)
Projected from a reference pathway through KEGG orthologs, so not all of it need apply to this organism.

## Interactions and regulation (reference wiring, genes placed by orthology)
  TLR5 activates NFKB1/RELA.
  NFKB1/RELA induces expression of TNF.
  TLR2 activates NFKB1/RELA.
  TLR4 activates NFKB1/RELA.
  IFNG activates IFNGR1/IFNGR2.
  IFNGR1/IFNGR2 activates STAT1.
  STAT1 induces expression of TBX21.
  TBX21 inhibits and induces expression of IL4 and IL5.
  TBX21 induces expression of IL12RB2.
  IL12RB2 activates STAT4.
  IL12RB2 indirectly induces expression of IL18R1/IL18RAP.
  STAT4 induces expression of IL2.
  IL18R1/IL18RAP indirectly activates JUN and NFKB1/RELA.
  JUN induces expression of IFNG.
  NFKB1/RELA induces expression of IFNG.
  IL18 activates IL18R1/IL18RAP.
  NFKB1/RELA induces expression of IL12A/IL12B.
  IL12A/IL12B activates IL12RB2 and IL12RB1.
  IL12RB1 activates STAT4.
  IL12RB1 indirectly induces expression of IL18R1/IL18RAP.
  104992400 [MHC2] group (104992400 [MHC2], 104992401 [MHC2], 104992404 [MHC2], 104992405 [MHC2], 104992406 [MHC2], 104994876 [MHC2], 104994877 [MHC2], 104994878 [MHC2], 104994880 [MHC2], 104994886 [MHC2], 104994887 [MHC2], 104994891 [MHC2], 104998661 [MHC2]) activates 104983199 [TRBV]/104999482 [TRBV].
  TGFB1/TGFB2/TGFB3 indirectly activates SMAD2/SMAD3.
  IL6 indirectly activates STAT3.
  STAT3 induces expression of IL21.
  IL21 activates IL21R.
  IL21R activates STAT3.
  STAT3 indirectly activates IL23R.
  IL23R activates STAT3.
  STAT3 induces expression of RORC and RORA.
  RORA induces expression of IL17A/IL17F and IL22.
  RORC induces expression of IL17A/IL17F and IL22.
  FOXP3 inhibits RORC.
  IL23A activates IL23R and IL12RB1.
  IL12RB1 activates STAT3.
  IL4 activates IL4R.
  IL4R activates STAT6.
  STAT6 induces expression of GATA3 and IL10.
  GATA3 indirectly induces expression of IL4.
  GATA3 induces expression of IL5 and IL13.
  GATA3 indirectly inhibits IFNG.
  MAF induces expression of IL4.
  NFATC1 induces expression of IL4.
  TGFB1/TGFB2/TGFB3 indirectly activates FOXP3.

## Genes
  NFKB1 (104994637): nuclear factor NF-kappa-B p105 subunit isoform X1 [K02580]
  TNF (104983770): tumor necrosis factor isoform X1 [K03156]
  IL1A (104984413): interleukin-1 alpha [K04383]
  NFATC1 (104999550): nuclear factor of activated T-cells, cytoplasmic 1 [K04446]
  JUN (105000175): transcription factor AP-1 [K04448]
  SMAD2 (104989326): mothers against decapentaplegic homolog 2 [K04500]
  IL1B (104984411): interleukin-1 beta [K04519]
  IFNG (104989779): interferon gamma [K04687]
  STAT3 (104990441): signal transducer and activator of transcription 3 isoform X1 [K04692]
  RELA (104987029): transcription factor p65 [K04735]
  IL12RB1 (104992690): interleukin-12 receptor subunit beta-1 isoform X1 [K05063]
  IL12RB2 (104996166): interleukin-12 receptor subunit beta-2 isoform X1 [K05064]
  IL23R (104996165): interleukin-23 receptor isoform X1 [K05065]
  IL4R (104986596): interleukin-4 receptor subunit alpha isoform X1 [K05071]
  IL21R (104986600): interleukin-21 receptor [K05075]
  IFNGR1 (104991667): interferon gamma receptor 1 [K05132]
  IFNGR2 (105004619): interferon gamma receptor 2 [K05133]
  IL18R1 (104980857): interleukin-18 receptor 1 [K05173]
  IL18RAP (104980858): LOW QUALITY PROTEIN: interleukin-18 receptor accessory protein [K05174]
  IL6 (104987936): interleukin-6 [K05405]
  IL12A (104988502): interleukin-12 subunit alpha [K05406]
  IL12B (104999734): interleukin-12 subunit beta [K05425]
  IL23A (104988073): interleukin-23 subunit alpha [K05426]
  IL5 (105005561): interleukin-5 [K05428]
  IL2 (105003236): interleukin-2 [K05429]
  IL4 (105005564): interleukin-4 [K05430]
  IL21 (105003235): interleukin-21 isoform X1 [K05434]
  IL13 (105005563): interleukin-13 [K05435]
  IL10 (104998829): interleukin-10 [K05443]
  IL22 (104989777): interleukin-22 isoform X1 [K05445]
  IL18 (104981315): interleukin-18 isoform X1 [K05482]
  IL17A (105005148): interleukin-17A [K05489]
  IL17F (105005146): interleukin-17F [K05494]
  104992400: SLA class II histocompatibility antigen, DQ haplotype D alpha chain-like [K06752]
  104992401: DLA class II histocompatibility antigen, DR-1 beta chain-like [K06752]
  104992404: HLA class II histocompatibility antigen, DRB1-1 beta chain-like isoform X1 [K06752]
  104992405: HLA class II histocompatibility antigen, DR alpha chain [K06752]
  104992406: boLa class II histocompatibility antigen, DQB*0101 beta chain-like [K06752]
  104994876: DLA class II histocompatibility antigen, DR-1 beta chain-like isoform X1 [K06752]
  104994877: SLA class II histocompatibility antigen, DQ haplotype D alpha chain-like isoform X1 [K06752]
  104994878: rano class II histocompatibility antigen, A beta chain-like isoform X1 [K06752]
  104994880: HLA class II histocompatibility antigen, DO beta chain isoform X1 [K06752]
  104994886: HLA class II histocompatibility antigen, DM beta chain [K06752]
  104994887: HLA class II histocompatibility antigen, DM alpha chain [K06752]
  104994891: HLA class II histocompatibility antigen, DO alpha chain [K06752]
  104998661: HLA class II histocompatibility antigen, DQ alpha 2 chain-like [K06752]
  RORA (104989184): RAR-related orphan receptor alpha [K08532]
  RORC (105001289): RAR-related orphan receptor gamma [K08534]
  MAF (104996576): transcription factor Maf [K09035]
  TLR2 (104989153): toll-like receptor 2 [K10159]
  TLR4 (104994776): toll-like receptor 4 isoform X1 [K10160]
  FOXP3 (104983691): forkhead box P3 [K10163]
  NOD2 (104999593): LOW QUALITY PROTEIN: nucleotide-binding oligomerization domain-containing protein 2 [K10165]
  TBX21 (104990565): T-box protein 21 [K10166]
  TLR5 (104997869): toll-like receptor 5 [K10168]
  104983199: T-cell receptor beta chain V region [K10785]
  104999482: T-cell receptor beta chain V region [K10785]
  STAT1 (105003595): signal transducer and activator of transcription 1-alpha/beta isoform X1 [K11220]
  STAT4 (105003594): signal transducer and activator of transcription 4 [K11222]
  STAT6 (104988112): signal transducer and activator of transcription 6 [K11225]
  TGFB1 (104995381): transforming growth factor beta-1 isoform X1 [K13375]
  TGFB2 (104998204): transforming growth factor beta-2 isoform X1 [K13376]
  TGFB3 (104991770): transforming growth factor beta-3 [K13377]
  GATA3 (104998121): GATA-binding protein 3 [K17895]
  SMAD3 (104984671): mothers against decapentaplegic homolog 3 isoform X1 [K23605]

The pathway described above: Inflammatory bowel disease - Bison bison bison (American bison)
KEGG pathway bbis05321
Class: Human Diseases > Immune disease
